# O-Antigen repeat unit biosynthesis - Planococcus faecalis
KEGG pathway pfae00542
Organism: Planococcus faecalis (Prokaryotes > Bacteria > Bacilli > Planococcus)
Projected from a reference pathway through KEGG orthologs, so not all of it need apply to this organism.
Class: Metabolism > Glycan biosynthesis and metabolism

Genes:
  AJGP001_12645: undecaprenyl-phosphate alpha-N-acetylglucosaminyl 1-phosphate transferase [K02851; EC 2.7.8.33, 2.7.8.35]
